carotenoid cleavage

Organism: Zea mays Il14H
Source: MaizeGDB_E2P2_Il14H E2P2 pathway table (computationally predicted pathway/genome database)

Identifier: PWY-6806
Synonyms: carotenoid degradation; apocarotenoid biosynthesis
Pathway class: Metabolic Clusters; Terpenoid Degradation
Evidence in the reference record: experimental
References: PMID 11316814, 19120446, 15342640

Summary (from the reference record of this pathway):
Carotenoid cleavage dioxygenases (CCD) catalyze the oxidative cleavage of C-C double-bonds in carotenoids forming apocarotenoids [PMID 16616608, 20670614]. Apocarotenoids is a diverse class of compounds that play important physiological roles. For example, vitamin A (retinol and retinal) is required for vision in animals, abscisic acid is required for seed development in plants, and many small volatile aroma compounds such as beta-ionone give the characteristic of fruits and flowers. Some CCDs recognize specific carotenoid substrates, whereas others act upon a broad range of substrates. Some cleave specific double bonds while others can cleave double bonds at different positions. So far the best characterized plant CCDs include CCD1, CCD4, CCD7, CCD8, ZCD and LCD. CCD1 and CCD4 have been isolated from a number of plant species [PMID 11316814, 19264332, 15584954, 19120446, 18611853]. They generally show promiscuity in choice of substrates. For example, the rice CCD1, like the Arabidopsis CCD1, cleaves both linear and cyclic carotenoids at the 9,10 and 9',10' positions. In addition, the rice CCD1 also cleaves 5',6' and 7',8' double bonds in combination with cleavage at the 9,10 double bond [PMID 19120446]. The Arabidopsis CCD7 catalyzes a specific asymmetric 9,10-cleavage of beta-carotene to produce beta-ionone (C13) and 10'-apo-beta-carotenal (C27) [PMID 15342640]. 10'-apo-beta-carotenal is further cleaved by CCD8 [PMID 15342640]. ZCD from Crocus sativus is a zeaxanthin-specific CCD that cleaves 7,8(7',8') double bonds [PMID 12509521]. LCD from Bixa orellana is a lycopene-specific CCD that recognizes 5,6(5',6') double bonds [PMID 12829782]. Besides CCDs, Nine-cis-epoxy-carotenoid dioxygenases (NCEDs) is another enzyme class that catalyzes the oxidative cleavage of carotenoids. They specifically cleave the 11,12(11',12') double bond of 9-cis-violaxanthin or 9-cis-neoxanthin which leads to the synthesis of abscisic acid in plants [PMID 11532178].

Reactions in order:
1. β-carotene + dioxygen => all-trans-10'-apo-β-carotenal + β-ionone (EC 1.13.11.71; RXN-10741)
   no enzyme is linked to this step in the database
2. all-trans-10'-apo-β-carotenal + dioxygen => 13-apo-β-carotenone + (2E,4E,6E)-4-methylocta-2,4,6-trienedial (EC 1.13.11.70; RXN-12393)
   enzyme: all-trans-10'-apo-beta-carotenal 13,14-cleaving dioxygenase, encoded by Zm00028ab156590
3. all-trans-lycopene + 2 dioxygen => 4,9-dimethyldodeca-2,4,6,8,10-pentaene-1,12-dial + 2 pseudoionone (RXN-12394)
   no enzyme is linked to this step in the database
4. all-trans-lycopene + 2 dioxygen => 4,9,13-trimethyltetradeca-2,4,6,8,10,12-hexaene-1,14-dial + pseudoionone + geranial (RXN-12395)
   no enzyme is linked to this step in the database
5. all-trans-lycopene + 2 dioxygen => pseudoionone + 4,8,13-trimethylhexadeca-heptaenedial + sulcatone (RXN-12396)
   no enzyme is linked to this step in the database
6. zeaxanthin + 2 dioxygen => crocetin dialdehyde + 2 (3S)-3-hydroxycyclocitral (EC 1.14.99.42; RXN-8469)
   no enzyme is linked to this step in the database
7. all-trans-lycopene + 2 dioxygen => 2 sulcatone + bixin aldehyde (EC 1.13.12; RXN-8236)
   no enzyme is linked to this step in the database
8. violaxanthin + 2 dioxygen => 2 5,6-epoxy-3-hydroxy-9-apo-β-caroten-9-one + 4,9-dimethyldodeca-2,4,6,8,10-pentaene-1,12-dial (EC 1.13.11; RXN-7886)
   no enzyme is linked to this step in the database
9. zeaxanthin + 2 dioxygen => 2 3-hydroxy-β-ionone + 4,9-dimethyldodeca-2,4,6,8,10-pentaene-1,12-dial (EC 1.14.99; RXN-7885)
   no enzyme is linked to this step in the database
10. lutein + 2 dioxygen => 3-hydroxy-β-ionone + 3-hydroxy-9-apo-δ-caroten-9-one + 4,9-dimethyldodeca-2,4,6,8,10-pentaene-1,12-dial (EC 1.13.11; RXN-7884)
   no enzyme is linked to this step in the database
11. β-carotene + 2 dioxygen => 2 β-ionone + 4,9-dimethyldodeca-2,4,6,8,10-pentaene-1,12-dial (EC 1.13.11; RXN-7883)
   no enzyme is linked to this step in the database

Genes (1): Zm00028ab156590
